Organism: Rattus rattus
Source: Rat Genome Database Pathway Ontology annotations
Evidence codes: ISO sequence orthology

Genes annotated directly (1):
- Sardh (sarcosine dehydrogenase): ISO PMID:2417560

Genes annotated directly: ISO from SMPDB (6):
- Ahcy (adenosylhomocysteinase)
- Mtr (5-methyltetrahydrofolate-homocysteine methyltransferase)
- Aldh7a1 (aldehyde dehydrogenase 7 family member A1)
- Mat2b (methionine adenosyltransferase 2 non-catalytic beta subunit)
- Chdh (choline dehydrogenase)
- Bhmt (betaine--homocysteine S-methyltransferase)

Further genes annotated to more specific terms (2):
Ache, Chat

Pathway: choline metabolic pathway
Choline metabolism is important for the synthesis of phosphatidylcholine in mammalian cells. Its oxidation results in the production of betaine, an important methyl donor. In the brain, it is converted to the powerful neurotransmitter acetylcholine.
Identifier: PW:0000212
Parent terms: is a biogenic amines and polyamines metabolic pathway
Child terms with annotated genes: acetylcholine metabolic pathway (2)
